AGORA2 Paeniclostridium sordellii UMC4404: Arginine and proline metabolism
Organism: Paeniclostridium sordellii UMC4404
16 reactions and 30 genes.
Reactions are grouped by the subsystem they have in other AGORA2 strains.

1. 5-Aminopentanoate:lipoate oxidoreductase (cyclizing) (5APTLPO), EC 1.4.1.12, 1.21.4.1
   5-Aminopentanoate + Lipoate <=> dihydrolipoate + H+ + D-proline  (cytoplasm)
   Genes: Paeniclostridium_sordellii_UMC4404__.RAST.CDS.2818 or Paeniclostridium_sordellii_UMC4404__.RAST.CDS.2819 or Paeniclostridium_sordellii_UMC4404__.RAST.CDS.2817 or Paeniclostridium_sordellii_UMC4404__.RAST.CDS.2816 or Paeniclostridium_sordellii_UMC4404__.RAST.CDS.2821 or Paeniclostridium_sordellii_UMC4404__.RAST.CDS.2817 or Paeniclostridium_sordellii_UMC4404__.RAST.CDS.2821 or Paeniclostridium_sordellii_UMC4404__.RAST.CDS.2816

2. proline racemase (PROLR), EC 5.1.1.4
   L-proline <=> D-proline  (cytoplasm)
   Genes: Paeniclostridium_sordellii_UMC4404__.RAST.CDS.2815

3. 5-deoxyadenosine nuclosidase (5DOAN)
   5-Deoxyadenosine + H2O => 5-deoxyribose + Adenine  (cytoplasm)

4. Adenosylmethionine Decarboxylase (ADMDC), EC 4.1.1.50
   S-Adenosyl-L-methionine + H+ => S-Adenosylmethioninamine + CO2  (cytoplasm)
   Genes: Paeniclostridium_sordellii_UMC4404__.RAST.CDS.461

5. Arginine deiminase (ARGDA), EC 3.5.3.6
   L-arginine + H2O => L-citrulline + Ammonium  (cytoplasm)
   Genes: Paeniclostridium_sordellii_UMC4404__.RAST.CDS.452

6. arginine decarboxylase (ARGDC), EC 4.1.1.19
   L-arginine + H+ => agmatinium(2+) + CO2  (cytoplasm)
   Genes: Paeniclostridium_sordellii_UMC4404__.RAST.CDS.460

7. agmatinase (AGMT), EC 3.5.3.11
   agmatinium(2+) + H2O => Putrescine + Urea  (cytoplasm)
   Genes: Paeniclostridium_sordellii_UMC4404__.RAST.CDS.463

8. urease (UREA), EC 3.5.1.5
   H2O + 2 H+ + Urea => CO2 + 2 Ammonium  (cytoplasm)
   Genes: (Paeniclostridium_sordellii_UMC4404__.RAST.CDS.1444 and Paeniclostridium_sordellii_UMC4404__.RAST.CDS.1445 and Paeniclostridium_sordellii_UMC4404__.RAST.CDS.1446) or (Paeniclostridium_sordellii_UMC4404__.RAST.CDS.1448 and unknown gene and Paeniclostridium_sordellii_UMC4404__.RAST.CDS.1450 and Paeniclostridium_sordellii_UMC4404__.RAST.CDS.1449)

9. Carbamate kinase (CBMKr), EC 2.7.2.2
   ATP + CO2 + Ammonium <=> ADP + Carbamoyl phosphate + 2 H+  (cytoplasm)
   Genes: Paeniclostridium_sordellii_UMC4404__.RAST.CDS.454

10. L-Erythro-4-Hydroxyglutamate:2-Oxoglutarate Aminotransferase (EHGLAT), EC 2.6.1.1
   2-Oxoglutarate + erythro-4-hydroxy-L-glutamate(1-) => 4-hydroxy-2-oxoglutarate(2-) + L-glutamate  (cytoplasm)
   Genes: Paeniclostridium_sordellii_UMC4404__.RAST.CDS.1787 or Paeniclostridium_sordellii_UMC4404__.RAST.CDS.3505 or Paeniclostridium_sordellii_UMC4404__.RAST.CDS.2565 or Paeniclostridium_sordellii_UMC4404__.RAST.CDS.3387 or Paeniclostridium_sordellii_UMC4404__.RAST.CDS.2187 or Paeniclostridium_sordellii_UMC4404__.RAST.CDS.2411 or Paeniclostridium_sordellii_UMC4404__.RAST.CDS.146 or Paeniclostridium_sordellii_UMC4404__.RAST.CDS.2745

11. methylthioadenosine nucleosidase (MTAN), EC 3.2.2.16
   5-Methylthioadenosine + H2O => 5-Methylthio-D-ribose + Adenine  (cytoplasm)
   Genes: (Paeniclostridium_sordellii_UMC4404__.RAST.CDS.677 or Paeniclostridium_sordellii_UMC4404__.RAST.CDS.521 or Paeniclostridium_sordellii_UMC4404__.RAST.CDS.2291) and (Paeniclostridium_sordellii_UMC4404__.RAST.CDS.2291 or Paeniclostridium_sordellii_UMC4404__.RAST.CDS.677 or Paeniclostridium_sordellii_UMC4404__.RAST.CDS.521)

12. ornithine cyclodeaminase (ORNCD), EC 4.3.1.12
   Ornithine => Ammonium + L-proline  (cytoplasm)
   Genes: Paeniclostridium_sordellii_UMC4404__.RAST.CDS.1927

13. L-ProlineNADP+ 5-oxidoreductase (P5CRyr), EC 1.5.1.2
   NADP+ + L-proline <=> 1-Pyrroline-5-carboxylate + 2 H+ + NADPH  (cytoplasm)
   Genes: Paeniclostridium_sordellii_UMC4404__.RAST.CDS.2009

14. L-ProlineNAD+ 5-Oxidoreductase (PRO1x), EC 1.5.1.2, 1.5.99.8
   NAD+ + L-proline => 1-Pyrroline-5-carboxylate + 2 H+ + NADH  (cytoplasm)
   Genes: Paeniclostridium_sordellii_UMC4404__.RAST.CDS.2009

15. Proline Dehydrogenase (PROD2), EC 1.5.-.-, 1.5.99.8
   FAD + L-proline => 1-Pyrroline-5-carboxylate + FADH2 + H+  (cytoplasm)

16. Proline dehydrogenase (trans-4-Hydroxy-L-proline) (PROD3), EC 1.5.99.8
   trans-4-hydroxy-L-proline + FAD <=> L-1-Pyrroline-3-hydroxy-5-carboxylate + FADH2 + H+  (cytoplasm)